A KEGG organism pathway
Organism: Glaciihabitans sp. INWT7 (Prokaryotes > Bacteria > Actinomycetota > Glaciihabitans)
The steps and any description are KEGG's general ones. This genome's genes are matched to them by orthology.

[Genes]
  F1C58_00060: peptidylprolyl isomerase [K03767; EC 5.2.1.8]
  F1C58_09110: DUF2156 domain-containing protein [K14205; EC 2.3.2.3]

Name of this pathway: Cationic antimicrobial peptide (CAMP) resistance - Glaciihabitans sp. INWT7
KEGG pathway gln01503
Class: Human Diseases > Drug resistance: antimicrobial
